MapMan bin: Lipid metabolism > lipid degradation > fatty acid degradation > glyoxylate cycle > peroxisomal NAD-dependent malate dehydrogenase
Species: Physcomitrium patens
Database: MapMan bin assignment (PLAZA 5.0)
Identifier: 5.7.3.6.5
Parent bin: Lipid metabolism > lipid degradation > fatty acid degradation > glyoxylate cycle

Genes assigned to this bin (2):
- LOC112283037 (malate dehydrogenase, glyoxysomal)
- LOC112288564 (malate dehydrogenase, glyoxysomal)
